Organism: Skermanella stibiiresistens SB22. Proteins placed by automatic annotation (unreviewed entries).

Sub-pathway: 2-dehydro-3-deoxy-D-gluconate from pectin
Step 4 of 5: 5-dehydro-4-deoxy-D-glucuronate isomerase (EC 5.3.1.17). Genes: kduI (N825_13580, W9GWS1)
  5-dehydro-4-deoxy-D-glucuronate = 3-deoxy-D-glycero-2,5-hexodiulosonate [RHEA:23896]

Pathway: pectin degradation (glycan metabolism) in Skermanella stibiiresistens SB22.
